Organism: Idiomarina loihiensis L2TR. Proteins placed by automatic annotation (unreviewed entries).

Sub-pathway: glutathione from L-cysteine and L-glutamate
Step 1 of 2: glutamate--cysteine ligase (EC 6.3.2.2). Genes: gshA (IL1731, Q5QUV5)
  L-cysteine + L-glutamate + ATP = gamma-L-glutamyl-L-cysteine + ADP + phosphate + H(+) [RHEA:13285]
Step 2 of 2: glutathione synthase (EC 6.3.2.3). Genes: gshB (IL2217, Q5QVM5)
  gamma-L-glutamyl-L-cysteine + glycine + ATP = glutathione + ADP + phosphate + H(+) [RHEA:13557]

Pathway: glutathione biosynthesis (sulfur metabolism) in Idiomarina loihiensis L2TR.
